One subsystem of EMBL GEMs Mariprofundus ferrooxydans PV 1, a genome-scale metabolic model of Mariprofundus ferrooxydans PV 1: 39 reactions and 43 genes.
The model file names no subsystems; reactions are grouped by the subsystem or pathway that their identifiers have in BiGG, VMH, KEGG or MetaCyc, so a group may be only a fragment of its pathway.

1. S-Propane-1,2-diol facilitated transport
   (S)-Propane-1,2-diol [extracellular space] ⇌ (S)-Propane-1,2-diol [cytosol]

2. Arabinose-5-phosphate isomerase, EC 5.3.1.13
   D-Ribulose 5-phosphate ⇌ D-Arabinose 5-phosphate  (cytosol)
   Genes: WP_009850964.1

3. N-acetylmuramate 6-phosphate hydrolase, EC 4.2.1.126
   N-acetylmuramate 6-phosphate + H2O → N-Acetyl-D-glucosamine 6-phosphate + D-Lactate  (cytosol)

4. N-acetylmannosamine 6-phosphate epimerase, EC 5.1.3.9
   N-Acetyl-D-mannosamine 6-phosphate ⇌ N-Acetyl-D-glucosamine 6-phosphate  (cytosol)

5. Allantoate amidohydrolase, EC 3.5.3.9
   Allantoate + 2 H+ + 2 H2O → CO2 + 2 Ammonium + (-)-Ureidoglycolate  (cytosol)
   Genes: WP_009850785.1

6. N-acetyl-D-mannosamine kinase, EC 2.7.1.60
   N-Acetyl-D-mannosamine + ATP → N-Acetyl-D-mannosamine 6-phosphate + ADP + H+  (cytosol)
   Genes: WP_009849563.1

7. L-fucose isomerase, EC 5.3.1.3
   D Arabinose ⇌ D-Ribulose  (cytosol)
   Genes: WP_009850346.1

8. 3,5-cyclic-nucleotide phosphodiesterase
   H2O + Cyclic diguanosine monophosphate → H+ + 5-Phosphoguanylyl(3->5)guanosine  (cytosol)
   Genes: WP_009849637.1 or WP_009849688.1 or WP_009849827.1 or WP_009850314.1 or WP_009850355.1 or WP_009850669.1 or WP_009851284.1 or WP_009851325.1 or WP_009851838.1 or WP_081442011.1

9. Glycerol-3-phosphate dehydrogenase (NADP), EC 1.1.1.94
   Glycerol 3-phosphate + NADP+ ⇌ Dihydroxyacetone phosphate + H+ + NADPH  (cytosol)
   Genes: WP_009850022.1

10. Hydroxypyruvate reductase (NADH), EC 1.1.1.81
   H+ + Hydroxypyruvate + NADH → (R)-Glycerate + NAD+  (cytosol)
   Genes: WP_009851301.1

11. 2-methylcitrate dehydratase, EC 4.2.1.79
   2-Methylcitrate → Cis-2-Methylaconitate + H2O  (cytosol)

12. 2-methylisocitrate dehydratase, EC 4.2.1.99
   Cis-2-Methylaconitate + H2O ⇌ Methylisocitrate  (cytosol)
   Genes: WP_040881358.1

13. 2-Oxobutanoate formate lyase, EC 2.3.1.54
   2-Oxobutanoate + CoA → Formate + Propanoyl-CoA  (cytosol)
   Genes: WP_009851332.1 or (WP_009851331.1 and WP_009851332.1)

14. Pyruvate synthase
   2-Oxobutanoate + CoA + Ferredoxin (oxidized form 4:2) ⇌ CO2 + H+ + Propanoyl-CoA + Ferredoxin (reduced form 4:2)  (cytosol)

15. Phosphate acetyltransferase, EC 2.3.1.8
   Phosphate + Propanoyl-CoA → CoA + Propanoyl phosphate  (cytosol)
   Genes: WP_009850283.1

16. Propionate kinase, EC 2.7.2.15
   ADP + Propanoyl phosphate ⇌ ATP + Propionate (n-C3:0)  (cytosol)
   Genes: WP_009850282.1

17. Acetate-CoA ligase (ADP-forming), EC 6.2.1.13
   ATP + CoA + Propionate (n-C3:0) → ADP + Phosphate + Propanoyl-CoA  (cytosol)

18. Phosphoglycolate phosphatase, EC 3.1.3.18
   2-Phosphoglycolate + H2O → Glycolate + Phosphate  (cytosol)
   Genes: WP_009850648.1 or WP_009851352.1 or WP_040881734.1

19. Glycolate oxidase
   Glycolate + Ubiquinone-8 → Glyoxylate + Ubiquinol-8  (cytosol)
   Genes: (WP_009849217.1 and WP_009849218.1) or (WP_009849217.1 and WP_009849218.1 and WP_009849219.1)

20. Glycolate oxidase
   Glycolate + Menaquinone 8 → Glyoxylate + Menaquinol 8  (cytosol)
   Genes: (WP_009849217.1 and WP_009849218.1) or (WP_009849217.1 and WP_009849218.1 and WP_009849219.1)

21. Glycolate oxidase
   2-Demethylmenaquinone 8 + Glycolate → 2-Demethylmenaquinol 8 + Glyoxylate  (cytosol)
   Genes: (WP_009849217.1 and WP_009849218.1) or (WP_009849217.1 and WP_009849218.1 and WP_009849219.1)

22. Phosphoglucomutase, EC 5.4.2.5
   D-Glucose 1-phosphate ⇌ D-Glucose 6-phosphate  (cytosol)
   Genes: WP_040881829.1

23. Phosphomannomutase, EC 5.4.2.8
   D-Mannose 1-phosphate ⇌ D-Mannose 6-phosphate  (cytosol)
   Genes: WP_009850696.1 or WP_040881829.1

24. Mannose 6-phosphate phosphatase
   H2O + D-Mannose 6-phosphate → D-Mannose + Phosphate  (cytosol)
   Genes: WP_009850828.1

25. Hexokinase (D-mannose:ATP), EC 2.7.1.7
   ATP + D-Mannose → ADP + H+ + D-Mannose 6-phosphate  (cytosol)

26. Phosphopentomutase, EC 5.4.2, 5.4.2.2, 5.4.2.7
   Alpha-D-Ribose 1-phosphate ⇌ Alpha-D-Ribose 5-phosphate  (cytosol)
   Genes: WP_009850713.1

27. Ribokinase, EC 2.7.1.15
   ATP + D-Ribose → ADP + H+ + Alpha-D-Ribose 5-phosphate  (cytosol)
   Genes: WP_009849761.1 or WP_009850740.1

28. Sucrose hydrolyzing enzyme, EC 3.2.1.48
   H2O + Sucrose → D-Fructose + D-Glucose  (cytosol)

29. Hexokinase (D-fructose:ATP), EC 2.7.1.4
   ATP + D-Fructose → ADP + D-Fructose 6-phosphate + H+  (cytosol)
   Genes: WP_009850112.1 or WP_009851413.1

30. UDPglucose 4-epimerase, EC 5.1.3.2
   UDPglucose ⇌ UDPgalactose  (cytosol)
   Genes: WP_009849875.1 or WP_009851818.1 or WP_009851832.1 or WP_040881342.1 or WP_081442016.1

31. Amylomaltase (maltotriose), EC 2.4.1.25
   Maltose + Maltotriose → D-Glucose + Maltotetraose  (cytosol)
   Genes: WP_009850710.1

32. Amylomaltase (maltotetraose), EC 2.4.1.25
   Maltose + Maltotetraose → D-Glucose + Maltopentaose  (cytosol)
   Genes: WP_009850710.1

33. Amylomaltase (maltopentaose), EC 2.4.1.25
   Maltose + Maltopentaose → D-Glucose + Maltohexaose  (cytosol)
   Genes: WP_009850710.1

34. Amylomaltase (maltohexaose), EC 2.4.1.25
   Maltose + Maltohexaose → D-Glucose + Maltoheptaose  (cytosol)
   Genes: WP_009850710.1

35. Maltooligosyltrehalose synthase (maltoheptaose)
   Maltoheptaose → Maltopentaosyltrehalose  (cytosol)

36. Maltooligosyltrehalose trehalohydrolase (maltopentaosyltrehalose)
   H2O + Maltopentaosyltrehalose → Maltopentaose + Trehalose  (cytosol)

37. Maltooligosyltrehalose synthase (maltopentaose)
   Maltopentaose → Maltotriosyltrehalose  (cytosol)

38. Maltooligosyltrehalose trehalohydrolase (maltotriosyltrehalose)
   H2O + Maltotriosyltrehalose → Maltotriose + Trehalose  (cytosol)

39. Maltose trehalose isomerase, EC 5.4.99.16
   Trehalose ⇌ Maltose  (cytosol)
   Genes: WP_009851412.1 or WP_009851531.1

Genes: WP_009850964.1, WP_009850785.1, WP_009850710.1, WP_009849563.1, WP_009850346.1, WP_009849637.1, WP_009849688.1, WP_009849827.1, WP_009850314.1, WP_009850355.1, WP_009850669.1, WP_009851284.1, WP_009851325.1, WP_009851838.1, WP_081442011.1, WP_009850022.1, WP_009849217.1, WP_009849218.1, WP_009849219.1, WP_009850112.1, WP_009851413.1, WP_009851301.1, WP_040881358.1, WP_009850828.1, WP_009851412.1, WP_009851531.1, WP_009851332.1, WP_009851331.1, WP_009850648.1, WP_009851352.1, WP_040881734.1, WP_040881829.1, WP_009850696.1, WP_009850282.1, WP_009850713.1, WP_009850283.1, WP_009849761.1, WP_009850740.1, WP_009849875.1, WP_009851818.1, WP_009851832.1, WP_040881342.1, WP_081442016.1

Subsystem: Alternate Carbon Metabolism